Isopentenyl diphosphate biosynthesis via DXP pathway in Aerosticca soli

Class: Isoprenoid biosynthesis. Proteins placed by automatic annotation (unreviewed entries).

Sub-pathway: isopentenyl diphosphate from 1-deoxy-D-xylulose 5-phosphate
Step 1 of 6: 1-deoxy-D-xylulose-5-phosphate reductoisomerase (EC 1.1.1.267). Genes: dxr (ALSL_1068, A0A2Z6E4P5)
  2-C-methyl-D-erythritol 4-phosphate + NADP(+) = 1-deoxy-D-xylulose 5-phosphate + NADPH + H(+) [RHEA:13717]
Step 2 of 6: 2-C-methyl-D-erythritol 4-phosphate cytidylyltransferase (EC 2.7.7.60). Genes: ispD (ALSL_1872, A0A2Z6E7N8)
  2-C-methyl-D-erythritol 4-phosphate + CTP + H(+) = 4-CDP-2-C-methyl-D-erythritol + diphosphate [RHEA:13429]
Step 3 of 6: 4-(cytidine 5'-diphospho)-2-C-methyl-D-erythritol kinase (EC 2.7.1.148). Genes: ispE (ALSL_0934, A0A2Z6E530)
  4-CDP-2-C-methyl-D-erythritol + ATP = 4-CDP-2-C-methyl-D-erythritol 2-phosphate + ADP + H(+) [RHEA:18437]
Step 4 of 6: 2-C-methyl-D-erythritol 2,4-cyclodiphosphate synthase (EC 4.6.1.12). Genes: ispF (ALSL_1871, A0A2Z6E7L7)
  4-CDP-2-C-methyl-D-erythritol 2-phosphate = 2-C-methyl-D-erythritol 2,4-cyclic diphosphate + CMP [RHEA:23864]
Step 5 of 6: (E)-4-hydroxy-3-methylbut-2-enyl-diphosphate synthase (flavodoxin) (EC 1.17.7.3). Genes: ispG (ALSL_1678, A0A2Z6E6K2)
  (2E)-4-hydroxy-3-methylbut-2-enyl diphosphate + oxidized [flavodoxin] + H2O + 2 H(+) = 2-C-methyl-D-erythritol 2,4-cyclic diphosphate + reduced [flavodoxin] [RHEA:43604]
Step 6 of 6: 4-hydroxy-3-methylbut-2-enyl diphosphate reductase (EC 1.17.7.4). Genes: ispH (ALSL_1765, A0A2Z6E6V5)
  isopentenyl diphosphate + 2 oxidized [2Fe-2S]-[ferredoxin] + H2O = (2E)-4-hydroxy-3-methylbut-2-enyl diphosphate + 2 reduced [2Fe-2S]-[ferredoxin] + 2 H(+) [RHEA:24488]
  dimethylallyl diphosphate + 2 oxidized [2Fe-2S]-[ferredoxin] + H2O = (2E)-4-hydroxy-3-methylbut-2-enyl diphosphate + 2 reduced [2Fe-2S]-[ferredoxin] + 2 H(+) [RHEA:24825]
